5-phospho-alpha-D-ribose 1-diphosphate biosynthesis in Rhodobacter aestuarii

Class: Metabolic intermediate biosynthesis. Proteins placed by automatic annotation (unreviewed entries).

Sub-pathway: 5-phospho-alpha-D-ribose 1-diphosphate from D-ribose 5-phosphate (route I)
Step 1 of 1: ribose-phosphate diphosphokinase (EC 2.7.6.1). Genes: prs (SAMN05421580_10694, A0A1N7MPE8)
  D-ribose 5-phosphate + ATP = 5-phospho-alpha-D-ribose 1-diphosphate + AMP + H(+) [RHEA:15609]

Not placed at a step:
Member: phosphopentomutase (EC 5.4.2.7). Genes: deoB (SAMN05421580_107153, A0A1N7NBA9)
  2-deoxy-alpha-D-ribose 1-phosphate = 2-deoxy-D-ribose 5-phosphate [RHEA:27658]
  alpha-D-ribose 1-phosphate = D-ribose 5-phosphate [RHEA:18793]
